assimilatory Fe(III) reduction (plants)

Organism: Oryza sativa japonica
Source: OryzaCyc PMN 17 (computationally predicted pathway/genome database)

Reaction steps:
1. 2 siderophore-bound Fe(III) + NADH => 2 siderophore-bound Fe(II) + NAD+ + H+ (EC 1.16.1.7; FERRIC-CHELATE-REDUCTASE-RXN)
   enzyme: ferric chelate reductase, encoded by OsFRO2; evidence: PMID 16412081. Note: A cDNA clone encoding a putative ferric chelate reductase OsFRO2 was isolated from Oryza. Northern blot analysis showed that transcripts are expressed only in leaves of Fe-deficient rice plants. The reductase activity is beleived to be impaired based on imperfectly conserved cofactor-binding motifs [PMID 16412081].
   enzyme: ferric chelate reductase, encoded by OsFRO1 (Os04g0444800); evidence: PMID 16412081. Note: A cDNA clone encoding a putative ferric chelate reductase was isolated from Oryza. It has homology to Arabidopsis FRO1. Northern blot analysis revealed that transcripts are expressed in the leaves of Zn-, Cu- and Mn-deficient rice plants [PMID 16412081].
2. a siderophore-bound Fe(II) + H+ => Siderophore + Fe2+ (RXN-14960; spontaneous)
3. 2 Fe2+ [out] => 2 Fe2+ [in] (TRANS-RXN-171)
   enzyme: iron regulated transporter, encoded by OsIRT1 (Os03g0667500); evidence: PMID 12096107. Note: A cDNA clone encoding a Fe(II) transporter gene was isolated from Fe-deficient roots of Oryza. The cDNA was homologous to Arabidopsis IRT1. The cDNA was recombinantly expressed in yeast and the cDNA reversed the defects of yeast iron-uptake mutant. The mRNA was expressed in roots and induced by iron and Cu-deficiency [PMID 12096107].

Genes (3): OsFRO2, OsFRO1, OsIRT1

Identifier: PWY-5934
Pathway class: Iron Metabolism
References: PMID 12096107, 17449639

Summary:
Supporting evidence for this pathway in Oryza sativa Japonica Group: Enzyme(s) that catalyzes one or more of the key reactions in this pathway were predicted in Oryza sativa Japonica Group. Summary from MetaCyc: Iron deficiency effects all aspects of plant development, including photosynthesis, respiration, and growth processes. Though abundant in soil, iron is frequently found in the form of insoluble oxides and oxyhydroxides, and is not available for direct uptake. Plants have evolved several tightly regulated strategies to absorb iron. Chelation of Fe3+ by phytosiderophores" secreted from the plant roots is one such strategy [PMID 17449639]. Under low Fe conditions the enzyme oxidoreductase//ferric-chelate reductase is induced and reduces the chelated Fe3+ to Fe2+, which is taken into the plant by Fe-regulated transporters in the roots. This process is widespread in non graminaceous plants.
